Pathway: Carbon fixation in photosynthetic organisms - Billgrantia antri
KEGG pathway hsv00710
Organism: Billgrantia antri (Prokaryotes > Bacteria > other Gammaproteobacteria > Billgrantia)
Derived from the reference map by orthology, which does not show that the pathway is active here.
Class: Metabolism > Energy metabolism

CAM (Crassulacean acid metabolism), dark (module M00168, complete in this genome):
Step 1: Phosphoenolpyruvate + CO2 => Oxaloacetate. Orthophosphate + Oxaloacetate <=> H2O + Phosphoenolpyruvate + CO2 (R00345, EC 4.1.1.31). Catalysed by phosphoenolpyruvate carboxylase: ppc (HNO53_08595).
Step 2: Oxaloacetate => (S)-Malate. (S)-Malate + NAD+ <=> Oxaloacetate + NADH + H+ (R00342, EC 1.1.1.37). Catalysed by malate dehydrogenase: HNO53_15590.

Reductive pentose phosphate cycle (Calvin cycle) (module M00165, partly present):
Step 1: CO2 + D-Ribulose 1,5-bisphosphate => 3-Phospho-D-glycerate. Reaction R00024. No gene is listed for this step.
Step 2: 3-Phospho-D-glycerate => 3-Phospho-D-glyceroyl phosphate. ATP + 3-Phospho-D-glycerate <=> ADP + 3-Phospho-D-glyceroyl phosphate (R01512, EC 2.7.2.3). Catalysed by phosphoglycerate kinase: HNO53_01755.
Step 3: 3-Phospho-D-glyceroyl phosphate => D-Glyceraldehyde 3-phosphate. D-Glyceraldehyde 3-phosphate + Orthophosphate + NAD+ <=> 3-Phospho-D-glyceroyl phosphate + NADH + H+ (R01061, EC 1.2.1.12). Catalysed by glyceraldehyde 3-phosphate dehydrogenase (phosphorylating): HNO53_13380, gap (HNO53_20135).
Step 4: D-Glyceraldehyde 3-phosphate <=> Glycerone phosphate (R01015, EC 5.3.1.1). Catalysed by triosephosphate isomerase (TIM): HNO53_19985.
Step 5: D-Glyceraldehyde 3-phosphate + Glycerone phosphate => D-Fructose 1,6-bisphosphate. D-Fructose 1,6-bisphosphate <=> Glycerone phosphate + D-Glyceraldehyde 3-phosphate (R01068, EC 4.1.2.13). Catalysed by fructose-bisphosphate aldolase, class II: HNO53_01750; fructose-bisphosphate aldolase, class I: HNO53_01775.
Step 6: D-Fructose 1,6-bisphosphate => D-Fructose 6-phosphate. Reaction R00762. No gene is listed for this step.
Step 7: D-Fructose 6-phosphate + D-Glyceraldehyde 3-phosphate <=> D-Erythrose 4-phosphate + D-Xylulose 5-phosphate (R01067, EC 2.2.1.1). Catalysed by transketolase: tkt (HNO53_01780), tkt (HNO53_17740).
Step 8: D-Erythrose 4-phosphate + Glycerone phosphate => Sedoheptulose 1,7-bisphosphate. Sedoheptulose 1,7-bisphosphate <=> Glycerone phosphate + D-Erythrose 4-phosphate (R01829, EC 4.1.2.13). Catalysed by fructose-bisphosphate aldolase, class II: HNO53_01750; fructose-bisphosphate aldolase, class I: HNO53_01775.
Step 9: From the product of step 7: D-Erythrose 4-phosphate + D-Fructose 6-phosphate => Sedoheptulose 7-phosphate + D-Glyceraldehyde 3-phosphate. Sedoheptulose 7-phosphate + D-Glyceraldehyde 3-phosphate <=> D-Erythrose 4-phosphate + D-Fructose 6-phosphate (R08575, EC 2.2.1.2). Catalysed by transaldolase: tal (HNO53_07030), tal (HNO53_08030), tal (HNO53_17735).
Step 10: From the product of step 8: Sedoheptulose 1,7-bisphosphate => Sedoheptulose 7-phosphate. Reaction R01845. No gene is listed for this step.
Step 11: Sedoheptulose 7-phosphate + D-Glyceraldehyde 3-phosphate <=> D-Ribose 5-phosphate + D-Xylulose 5-phosphate (R01641, EC 2.2.1.1). Catalysed by transketolase: tkt.
Step 12: D-Ribose 5-phosphate <=> D-Ribulose 5-phosphate (R01056, EC 5.3.1.6). Catalysed by ribose 5-phosphate isomerase A: rpiA (HNO53_00090); ribose 5-phosphate isomerase B: HNO53_17730.
Step 13: From the product of step 11: D-Xylulose 5-phosphate => D-Ribulose 5-phosphate. D-Ribulose 5-phosphate <=> D-Xylulose 5-phosphate (R01529, EC 5.1.3.1). Catalysed by ribulose-phosphate 3-epimerase: rpe (HNO53_14955).
Step 14: D-Ribulose 5-phosphate => D-Ribulose 1,5-bisphosphate. ATP + D-Ribulose 5-phosphate <=> ADP + D-Ribulose 1,5-bisphosphate (R01523, EC 2.7.1.19). Catalysed by phosphoribulokinase: HNO53_04785.

Further reactions:
* Oxaloacetate => Phosphoenolpyruvate. ATP + Oxaloacetate <=> ADP + Phosphoenolpyruvate + CO2 (R00341, EC 4.1.1.49). Catalysed by phosphoenolpyruvate carboxykinase (ATP): HNO53_15715.
* (S)-Malate <=> Pyruvate + CO2. (S)-Malate + NADP+ <=> Pyruvate + CO2 + NADPH + H+ (R00216, EC 1.1.1.40). Catalysed by malate dehydrogenase (oxaloacetate-decarboxylating)(NADP+): HNO53_02615.

Modules complete in this genome:
* CAM (Crassulacean acid metabolism), dark (M00168)
